Nucleotide metabolism > deoxynucleotides
Oryza alta, MapMan bin assignment (PLAZA 5.0)

Identifier: 6.3
Parent bin: Nucleotide metabolism
Child terms with annotated genes: Nucleotide metabolism > deoxynucleotides > biosynthesis (14); Nucleotide metabolism > deoxynucleotides > salvage pathway (19); Nucleotide metabolism > deoxynucleotides > catabolism (6)

Nucleotide metabolism > deoxynucleotides > biosynthesis (14):
- GWHGAZTO011996
- GWHGAZTO014753
- GWHGAZTO021321
- GWHGAZTO036721
- GWHGAZTO037114
- GWHGAZTO037891
- GWHGAZTO064036
- GWHGAZTO064762
- GWHGAZTO064763
- GWHGAZTO066346
- GWHGAZTO072925
- GWHGAZTO085627
- GWHGAZTO085974
- GWHGAZTO086703

Nucleotide metabolism > deoxynucleotides > salvage pathway (19):
GWHGAZTO000089 GWHGAZTO006214 GWHGAZTO009843 GWHGAZTO015374 GWHGAZTO021757 GWHGAZTO026072 GWHGAZTO034981 GWHGAZTO036513 GWHGAZTO042875 GWHGAZTO043920 GWHGAZTO045275 GWHGAZTO058539 GWHGAZTO062108 GWHGAZTO067258 GWHGAZTO083896 GWHGAZTO085406 GWHGAZTO090523 GWHGAZTO091458 GWHGAZTO092778

Nucleotide metabolism > deoxynucleotides > catabolism (6):
GWHGAZTO005225, GWHGAZTO041563, GWHGAZTO041564, GWHGAZTO052965, GWHGAZTO057569, GWHGAZTO075868
